Amino Acid Metabolism in Vibrio litoralis DSM 17657
Subsystem of EMBL GEMs Vibrio litoralis DSM 17657, a genome-scale metabolic model of Vibrio litoralis DSM 17657. It holds 3 reactions and 3 genes.
The model file names no subsystems; reactions are grouped by the subsystem or pathway that their identifiers have in BiGG, VMH, KEGG or MetaCyc, so a group may be only a fragment of its pathway.

reaction | equation | compartment | EC | gene rule | PMID
L-alanine dehydrogenase | L-Alanine + H2O + Nicotinamide adenine dinucleotide -> H+ + Nicotinamide adenine dinucleotide - reduced + Ammonium + Pyruvate | cytosol | 1.4.1.1 | WP_027697129.1 | -
Carboxyspermidine dehydrogenase | L-Aspartate 4-semialdehyde + H+ + Nicotinamide adenine dinucleotide phosphate - reduced + Putrescine -> H2O + Nicotinamide adenine dinucleotide phosphate + Carboxyspermidine | cytosol | 1.5.1.43 | WP_027696055.1 | -
Carboxynorspermidine decarboxylase | H+ + Carboxyspermidine -> CO2 + Spermidine | cytosol | 4.1.1.96 | WP_027696054.1 | -